Nicotinate and nicotinamide metabolism - Mucilaginibacter sp. cycad4
KEGG pathway muy00760
Organism: Mucilaginibacter sp. cycad4 (Prokaryotes > Bacteria > Bacteroidota > Mucilaginibacter)
Derived from the reference map by orthology, which does not show that the pathway is active here.
Class: Metabolism > Metabolism of cofactors and vitamins

## NAD biosynthesis, aspartate => quinolinate => NAD (module M00115, complete in this genome)
1. L-Aspartate => Iminoaspartate. L-Aspartate + Oxygen <=> Iminoaspartate + Hydrogen peroxide (R00481, EC 1.4.3.16). Catalysed by L-aspartate oxidase: nadB (SNE26_23285).
2. Iminoaspartate => Quinolinate. Quinolinate + 2 H2O + Orthophosphate <=> Iminoaspartate + Glycerone phosphate (R04292, EC 2.5.1.72). Catalysed by quinolinate synthase: nadA (SNE26_23290).
3. Quinolinate => Nicotinate D-ribonucleotide. Nicotinate D-ribonucleotide + Diphosphate + CO2 <=> Quinolinate + 5-Phospho-alpha-D-ribose 1-diphosphate (R03348, EC 2.4.2.19). Catalysed by nicotinate-nucleotide pyrophosphorylase (carboxylating): nadC (SNE26_00980).
4. Nicotinate D-ribonucleotide <=> Deamino-NAD+. ATP + Nicotinate D-ribonucleotide <=> Diphosphate + Deamino-NAD+ (R03005, EC 2.7.7.18). Catalysed by nicotinate-nucleotide adenylyltransferase: nadD (SNE26_20975).
5. Deamino-NAD+ => NAD+. ATP + Deamino-NAD+ + L-Glutamine + H2O <=> AMP + Diphosphate + NAD+ + L-Glutamate (R00257, EC 6.3.5.1). Catalysed by NAD+ synthase (glutamine-hydrolysing): SNE26_19550.

## Further reactions
Nicotinate D-ribonucleotide => Nicotinate D-ribonucleoside. Nicotinate D-ribonucleotide + H2O <=> Nicotinate D-ribonucleoside + Orthophosphate (R03346, EC 3.1.3.5). Catalysed by 5'-nucleotidase: SNE26_08540; 5'/3'-nucleotidase: surE (SNE26_23715).
Nicotinate D-ribonucleoside <=> Nicotinate. Nicotinate D-ribonucleoside + Orthophosphate <=> Nicotinate + alpha-D-Ribose 1-phosphate + H+ (R02295, EC 2.4.2.1). Catalysed by purine-nucleoside phosphorylase: SNE26_29105.
Nicotinamide D-ribonucleotide <=> NAD+. ATP + Nicotinamide D-ribonucleotide <=> Diphosphate + NAD+ (R00137, EC 2.7.7.18). Catalysed by nicotinate-nucleotide adenylyltransferase: nadD.
NAD+ => NADP+. ATP + NAD+ <=> ADP + NADP+ (R00104, EC 2.7.1.23). Catalysed by NAD+ kinase: SNE26_00810.
NAD+ => Nicotinamide. NAD+ + Histone N6-acetyl-L-lysine + H2O <=> Nicotinamide + Histone-L-lysine + O-Acetyl-ADP-ribose + H+ (R10633, EC 2.3.1.286). Catalysed by NAD-dependent protein deacetylase/lipoamidase: SNE26_08740.
NAD+ => Nicotinamide. NAD+ + Protein N6-acetyl-L-lysine + H2O <=> Nicotinamide + Protein lysine + O-Acetyl-ADP-ribose + H+ (R10634, EC 2.3.1.286). Catalysed by NAD-dependent protein deacetylase/lipoamidase: SNE26_08740.
Nicotinamide D-ribonucleotide <=> Nicotinamide. Nicotinamide D-ribonucleotide + Diphosphate <=> Nicotinamide + 5-Phospho-alpha-D-ribose 1-diphosphate (R01271, EC 2.4.2.12). Catalysed by nicotinamide phosphoribosyltransferase: SNE26_03805.
Nicotinamide D-ribonucleotide => Nicotinamide-beta-riboside. Nicotinamide D-ribonucleotide + H2O <=> Nicotinamide-beta-riboside + Orthophosphate (R02323, EC 3.1.3.5). Catalysed by 5'-nucleotidase: SNE26_08540; 5'/3'-nucleotidase: surE.
Nicotinamide-beta-riboside <=> Nicotinamide. Nicotinamide-beta-riboside + Orthophosphate <=> Nicotinamide + alpha-D-Ribose 1-phosphate (R02294, EC 2.4.2.1). Catalysed by purine-nucleoside phosphorylase: SNE26_29105.

## Modules complete in this genome
NAD biosynthesis, aspartate => quinolinate => NAD (M00115)
